NAD(+) biosynthesis in Halomonas shengliensis

Class: Cofactor biosynthesis. Proteins placed by automatic annotation (unreviewed entries).

Sub-pathway: iminoaspartate from L-aspartate (oxidase route)
Step 1 of 1: L-aspartate oxidase (EC 1.4.3.16). Genes: SAMN04487957_11074 (A0A1H0LRZ0)
  L-aspartate + O2 = iminosuccinate + H2O2 [RHEA:25876]

Sub-pathway: nicotinate D-ribonucleotide from nicotinate
Step 1 of 1: nicotinate phosphoribosyltransferase (EC 6.3.4.21). Genes: SAMN04487957_101229 (A0A1H0D1D5)
  5-phospho-alpha-D-ribose 1-diphosphate + nicotinate + ATP + H2O = nicotinate beta-D-ribonucleotide + ADP + phosphate + diphosphate [RHEA:36163]

Sub-pathway: quinolinate from iminoaspartate
Step 1 of 1: quinolinate synthase (EC 2.5.1.72). Genes: SAMN04487957_11225 (A0A1H0MGB5)
  iminosuccinate + dihydroxyacetone phosphate = quinolinate + phosphate + 2 H2O + H(+) [RHEA:25888]

Sub-pathway: nicotinate D-ribonucleotide from quinolinate
Step 1 of 1: nicotinate-nucleotide diphosphorylase (carboxylating) (EC 2.4.2.19). Genes: SAMN04487957_11214 (A0A1H0MF49)
  nicotinate beta-D-ribonucleotide + CO2 + diphosphate = quinolinate + 5-phospho-alpha-D-ribose 1-diphosphate + 2 H(+) [RHEA:12733]

Sub-pathway: deamido-NAD(+) from nicotinate D-ribonucleotide
Step 1 of 1: nicotinate-nucleotide adenylyltransferase (EC 2.7.7.18). Genes: nadD (SAMN04487957_105202, A0A1H0IQ01)
  nicotinate beta-D-ribonucleotide + ATP + H(+) = deamido-NAD(+) + diphosphate [RHEA:22860]

Sub-pathway: NAD(+) from deamido-NAD(+) (L-Gln route)
Step 1 of 1: NAD(+) synthase (glutamine-hydrolyzing) (EC 6.3.5.1). Genes: nadE (SAMN04487957_11312, A0A1H0MQV6)
  deamido-NAD(+) + L-glutamine + ATP + H2O = L-glutamate + AMP + diphosphate + NAD(+) + H(+) [RHEA:24384]
